One subsystem of EMBL GEMs Mycobacterium kyorinense E861, a genome-scale metabolic model of Mycobacterium kyorinense E861: 18 reactions and 14 genes.
The model file names no subsystems; reactions are grouped by the subsystem or pathway that their identifiers have in BiGG, VMH, KEGG or MetaCyc, so a group may be only a fragment of its pathway.

reaction | equation | compartment | EC | gene rule | PMID
Homoserine O trans acetylase | Acetyl-CoA + L-Homoserine ⇌ Coenzyme A + O Acetyl L homoserine | cytosol | 2.3.1.31 | WP_065015065.1 | -
O acetylhomoserine  thiol  lyase | Hydrogen sulfide + O Acetyl L homoserine → Acetate + H+ + L-Homocysteine | cytosol | 2.5.1.49 | - | -
Adenosylhomocysteinase | S-Adenosyl-L-homocysteine + H2O ⇌ Adenosine + L-Homocysteine | cytosol | 3.3.1.1 | WP_065013869.1 | -
Cystathionine beta synthase | L-Homocysteine + L-Serine → L-Cystathionine + H2O | cytosol | 4.2.1.22 | WP_065014127.1 | -
Cystathionine g lyase | L-Cystathionine + H2O → 2-Oxobutanoate + L-Cysteine + Ammonium | cytosol | 4.4.1.1 | WP_065014320.1 | -
O-succinylhomoserine lyase (L-cysteine) | L-Cysteine + O-Succinyl-L-homoserine → L-Cystathionine + H+ + Succinate | cytosol | 2.5.1.48 | WP_065014320.1 or (WP_065014129.1 and WP_065015504.1) | -
Cystathionine b-lyase | L-Cystathionine + H2O → L-Homocysteine + Ammonium + Pyruvate | cytosol | 4.4.1.8 | WP_082969235.1 or WP_082969452.1 | -
Homocysteine S-methyltransferase | S-Adenosyl-L-methionine + L-Homocysteine → S-Adenosyl-L-homocysteine + H+ + L-Methionine | cytosol | 2.1.1.10 | WP_065015596.1 or WP_065016114.1 | -
Methionine adenosyltransferase | ATP + H2O + L-Methionine → S-Adenosyl-L-methionine + Phosphate + Diphosphate | cytosol | 2.5.1.6 | WP_065013998.1 | -
Methionine oxidation (spontaneous) | Hydrogen peroxide + L-Methionine → H2O + L-Methionine Sulfoxide | cytosol | - | none (spontaneous) | -
L-methionine-S-oxide reductase | L-Methionine Sulfoxide + Reduced thioredoxin → H2O + L-Methionine + Oxidized thioredoxin | cytosol | 1.8.4.14 | WP_065014758.1 | -
Methionine oxidation 2 (spontaneous) | Hydrogen peroxide + L-Methionine → H2O + L-methionine-R-sulfoxide | cytosol | - | none (spontaneous) | -
L-methionine-R-sulfoxide reductase | L-methionine-R-sulfoxide + Reduced thioredoxin → H2O + L-Methionine + Oxidized thioredoxin | cytosol | 1.8.4.14 | WP_065014699.1 | -
Methionine synthase | 5-Methyltetrahydrofolate + L-Homocysteine → H+ + L-Methionine + 5,6,7,8-Tetrahydrofolate | cytosol | 2.1.1.13 | WP_082969218.1 | -
METS | 5-Methyltetrahydrofolate + L-Homocysteine → L-Methionine + 5,6,7,8-Tetrahydrofolate | cytosol | 2.1.1.13 | WP_082969218.1 | -
Homoserine O-succinyltransferase | L-Homoserine + Succinyl-CoA → Coenzyme A + O-Succinyl-L-homoserine | cytosol | 2.3.1.46 | - | -
O-succinylhomoserine lyase (H2S) | Hydrogen sulfide + O-Succinyl-L-homoserine → H+ + L-Homocysteine + Succinate | cytosol | 2.5.1.48 | WP_065014320.1 | -
O succinylhomoserine lyase  elimination   reversible | H2O + O-Succinyl-L-homoserine → 2-Oxobutanoate + H+ + Ammonium + Succinate | cytosol | 4.2.99.9 | WP_065014320.1 or (WP_065014129.1 and WP_065015504.1) | -

Subsystem: Methionine Metabolism